Pyridoxine 5'-phosphate biosynthesis in Thalassorhabdomicrobium marinisediminis

Class: Cofactor biosynthesis. Proteins placed by automatic annotation (unreviewed entries).

Sub-pathway: pyridoxine 5'-phosphate from D-erythrose 4-phosphate
Step 4 of 5: 4-hydroxythreonine-4-phosphate dehydrogenase (EC 1.1.1.262). Genes: pdxA (DC363_01100, A0A2T7G122)
  4-(phosphooxy)-L-threonine + NAD(+) = 3-amino-2-oxopropyl phosphate + CO2 + NADH [RHEA:32275]
Step 5 of 5: pyridoxine 5'-phosphate synthase (EC 2.6.99.2). Genes: pdxJ (DC363_10740, A0A2T7FW39)
  3-amino-2-oxopropyl phosphate + 1-deoxy-D-xylulose 5-phosphate = pyridoxine 5'-phosphate + phosphate + 2 H2O + H(+) [RHEA:15265]
